One subsystem of EMBL GEMs Bacillus lentus NBRC 16444, a genome-scale metabolic model of Bacillus lentus NBRC 16444: 88 reactions and 84 genes.
The model file names no subsystems; reactions are grouped by the subsystem or pathway that their identifiers have in BiGG, VMH, KEGG or MetaCyc, so a group may be only a fragment of its pathway.

- Apoprotein + CoA → Acyl carrier protein + H+ + Adenosine 3',5'-bisphosphate in the cytosol. Acyl-carrier protein synthase (EC 2.7.8.7), encoded by WP_066146539.1 or WP_066146714.1.
- Chorismate + L-Glutamine → 4-amino-4-deoxychorismate + L-Glutamate in the cytosol. 4-amino-4-deoxychorismate synthase (EC 2.6.1.85), encoded by WP_066136629.1 and WP_066136632.1.
- 4-amino-4-deoxychorismate → 4-Aminobenzoate + H+ + Pyruvate in the cytosol. 4-aminobenzoate synthase (EC 4.1.3.38), encoded by WP_066136635.1 or WP_066140828.1.
- Glyceraldehyde 3-phosphate + H+ + Pyruvate → CO2 + 1-deoxy-D-xylulose 5-phosphate in the cytosol. 1-deoxy-D-xylulose 5-phosphate synthase (EC 2.2.1.7), encoded by WP_066140851.1.
- 1-deoxy-D-xylulose 5-phosphate + H+ + NADPH → 2-C-methyl-D-erythritol 4-phosphate + NADP+ in the cytosol. 1-deoxy-D-xylulose reductoisomerase (EC 1.1.1.267), encoded by WP_066139580.1.
- 2-C-methyl-D-erythritol 4-phosphate + CTP + H+ → 4-(cytidine 5'-diphospho)-2-C-methyl-D-erythritol + Diphosphate in the cytosol. 2-C-methyl-D-erythritol 4-phosphate cytidylyltransferase (EC 2.7.7.60), encoded by WP_066144227.1 or WP_066145166.1.
- 4-(cytidine 5'-diphospho)-2-C-methyl-D-erythritol + ATP → 2-phospho-4-(cytidine 5'-diphospho)-2-C-methyl-D-erythritol + ADP + H+ in the cytosol. 4-(cytidine 5'-diphospho)-2-C-methyl-D-erythritol kinase (EC 2.7.1.148), encoded by WP_066146179.1.
- 2-phospho-4-(cytidine 5'-diphospho)-2-C-methyl-D-erythritol → 2-C-methyl-D-erythritol 2,4-cyclodiphosphate + CMP in the cytosol. 2-C-methyl-D-erythritol 2,4-cyclodiphosphate synthase (EC 4.6.1.12), encoded by WP_066145168.1.
- 2-C-methyl-D-erythritol 2,4-cyclodiphosphate + NADH → 1-hydroxy-2-methyl-2-(E)-butenyl 4-diphosphate + H2O + NAD+ in the cytosol. 2C-methyl-D-erythritol 2,4 cyclodiphosphate dehydratase, encoded by WP_066137424.1.
- H+ + 1-hydroxy-2-methyl-2-(E)-butenyl 4-diphosphate + NADH → Dimethylallyl diphosphate + H2O + NAD+ in the cytosol. 1-hydroxy-2-methyl-2-(E)-butenyl 4-diphosphate reductase (dmpp) (EC 1.17.1.2), encoded by WP_066137415.1 or WP_066137768.1.
- Dimethylallyl diphosphate + Isopentenyl diphosphate → Geranyl diphosphate + Diphosphate in the cytosol. Dimethylallyltranstransferase (EC 2.5.1.1), encoded by WP_066135897.1 or WP_066140848.1.
- Geranyl diphosphate + Isopentenyl diphosphate → Farnesyl diphosphate + Diphosphate in the cytosol. Geranyltranstransferase (EC 2.5.1.10), encoded by WP_066135897.1 or WP_066140848.1.
- Farnesyl diphosphate + 5 Isopentenyl diphosphate → All-trans-Octaprenyl diphosphate + 5 Diphosphate in the cytosol. Octaprenyl pyrophosphate synthase (EC 2.5.1.90), no gene assigned.
- 1,4-Dihydroxy-2-naphthoate + All-trans-Octaprenyl diphosphate → 2-Demethylmenaquinone 8 + CO2 + H+ + Diphosphate in the cytosol. 1,4-dihydroxy-2-naphthoate octaprenyltransferase, no gene assigned.
- 2-Demethylmenaquinone 8 + S-Adenosyl-L-methionine → S-Adenosyl-L-homocysteine + H+ + Menaquinone 8 in the cytosol. S-adenosylmethione:2-demethylmenaquinone methyltransferase, encoded by WP_066139168.1.
- H+ + 1-hydroxy-2-methyl-2-(E)-butenyl 4-diphosphate + NADH → H2O + Isopentenyl diphosphate + NAD+ in the cytosol. 1-hydroxy-2-methyl-2-(E)-butenyl 4-diphosphate reductase (ipdp) (EC 1.17.1.2), encoded by WP_066137415.1 or WP_066137768.1.
- 1-deoxy-D-xylulose 5-phosphate + NAD+ + O-Phospho-4-hydroxy-L-threonine → CO2 + H+ + 2 H2O + NADH + Pyridoxine 5'-phosphate + Phosphate in the cytosol. Pyridoxine 5'-phosphate synthase, encoded by WP_066140895.1.
- H2O + Pyridoxine 5'-phosphate → Phosphate + Pyridoxine in the cytosol. Pyridoxine 5-phosphate phosphatase (EC 3.1.3.74), encoded by WP_066143771.1 or WP_082788713.1.
- ATP + Dihydropteroate + L-Glutamate → ADP + 7,8-Dihydrofolate + H+ + Phosphate in the cytosol. Dihydrofolate synthase (EC 6.3.2.17), encoded by WP_066137178.1.
- 7,8-Dihydrofolate + H+ + NADPH ⇌ NADP+ + 5,6,7,8-Tetrahydrofolate in the cytosol. Dihydrofolate reductase (EC 1.5.1.3), encoded by WP_066137978.1 or WP_066139201.1.
- ATP + L-Glutamate + TRNA (Glu) → AMP + L-Glutamyl-tRNA(Glu) + Diphosphate in the cytosol. Glutamyl-tRNA synthetase (EC 6.1.1.24), encoded by WP_066145170.1.
- L-Glutamyl-tRNA(Glu) + H+ + NADPH → L-Glutamate 1-semialdehyde + NADP+ + TRNA (Glu) in the cytosol. Glutamyl-tRNA reductase (EC 1.2.1.70), encoded by WP_066137159.1.
- L-Glutamate 1-semialdehyde ⇌ 5-Amino-4-oxopentanoate in the cytosol. Glutamate-1-semialdehyde aminotransferase (EC 5.4.3.8), encoded by WP_066137168.1 or WP_066145454.1.
- 2 5-Amino-4-oxopentanoate → H+ + 2 H2O + Porphobilinogen in the cytosol. Porphobilinogen synthase (EC 4.2.1.24), encoded by WP_066137166.1.
- H2O + 4 Porphobilinogen → Hydroxymethylbilane + 4 Ammonium in the cytosol. Hydroxymethylbilane synthase (EC 4.3.1.8), encoded by WP_066137162.1.
- Hydroxymethylbilane → H2O + Uroporphyrinogen III in the cytosol. Uroporphyrinogen-III synthase (EC 4.2.1.75), encoded by WP_082788562.1.
- 4 H+ + Uroporphyrinogen III → 4 CO2 + Coproporphyrinogen III in the cytosol. Uroporphyrinogen decarboxylase (uroporphyrinogen III) (EC 4.1.1.37), encoded by WP_066140666.1.
- Coproporphyrinogen III + 2 H+ + O2 → 2 CO2 + 2 H2O + Protoporphyrinogen IX in the cytosol. Coproporphyrinogen oxidase (O2 required) (EC 1.3.3.3), encoded by WP_066137364.1.
- 1.5 O2 + Protoporphyrinogen IX → 3 H2O + Protoporphyrin in the cytosol. Protoporphyrinogen oxidase (aerobic) (EC 1.3.3.4), encoded by WP_066140658.1 or WP_066144151.1.
- Fe2+ + Protoporphyrin → 2 H+ + Protoheme in the cytosol. Ferrochelatase (EC 4.99.1.1), no gene assigned.
- L-Glutamate + 2-Oxo-3-hydroxy-4-phosphobutanoate ⇌ 2-Oxoglutarate + O-Phospho-4-hydroxy-L-threonine in the cytosol. O-Phospho-4-hydroxy-L-threonine:2-oxoglutarate aminotransferase (EC 2.6.1.52), no gene assigned.
- 2-Demethylmenaquinol 8 + S-Adenosyl-L-methionine → S-Adenosyl-L-homocysteine + H+ + Menaquinol 8 in the cytosol. S-adenosylmethione:2-demthylmenaquinole methyltransferase (menaquinone 8) (EC 2.1.1.163), encoded by WP_066139168.1.
- 5-Amino-6-(5'-phosphoribosylamino)uracil + H+ + NADPH → 5-Amino-6-(5'-phosphoribitylamino)uracil + NADP+ in the cytosol. 5-amino-6-(5-phosphoribosylamino)uracil reductase (EC 1.1.1.193), encoded by WP_066146381.1.
- 5-Amino-6-(5'-phosphoribitylamino)uracil + H2O → 4-(1-D-Ribitylamino)-5-aminouracil + Phosphate in the cytosol. Pyrimidine phosphatase (EC 3.1.3.-), no gene assigned.
- 4-(1-D-Ribitylamino)-5-aminouracil + 3,4-dihydroxy-2-butanone 4-phosphate → 6,7-Dimethyl-8-(1-D-ribityl)lumazine + 2 H2O + Phosphate in the cytosol. Riboflavin synthase (EC 2.5.1.78), encoded by WP_066146387.1 or (WP_066146384.1 and WP_066146387.1).
- 2 6,7-Dimethyl-8-(1-D-ribityl)lumazine → 4-(1-D-Ribitylamino)-5-aminouracil + Riboflavin in the cytosol. Riboflavin synthase (EC 2.5.1.9), encoded by WP_066146387.1 or (WP_066146384.1 and WP_066146387.1).
- ATP + Riboflavin → ADP + FMN + H+ in the cytosol. Riboflavin kinase (EC 2.7.1.26), encoded by WP_066139550.1.
- ATP + FMN + H+ → FAD + Diphosphate in the cytosol. FMN adenylyltransferase (EC 2.7.7.2), encoded by WP_066139550.1.
- FMN + H+ + NADH → Reduced FMN + NAD+ in the cytosol. FMN reductase (EC 1.5.1.42), encoded by WP_066137036.1 or WP_066137533.1 or WP_066145341.1.
- FMN + H+ + NADPH → Reduced FMN + NADP+ in the cytosol. FMN reductase (EC 1.5.1.39), encoded by WP_066137036.1 or WP_066145341.1.
- L-Aspartate + H+ → Beta-Alanine + CO2 in the cytosol. Aspartate 1-decarboxylase (EC 4.1.1.15), encoded by WP_066137851.1.
- Beta-Alanine + ATP + (R)-Pantoate → AMP + H+ + (R)-Pantothenate + Diphosphate in the cytosol. Pantothenate synthase (EC 6.3.2.1), encoded by WP_066137848.1.
- ATP + (R)-Pantothenate → D-4'-Phosphopantothenate + ADP + H+ in the cytosol. Pantothenate kinase (EC 2.7.1.33), encoded by WP_066146247.1.
- L-Aspartate + O2 → H+ + Hydrogen peroxide + Iminoaspartate in the cytosol. L-aspartate oxidase (EC 1.4.3.16), encoded by WP_082788599.1.
- Dihydroxyacetone phosphate + Iminoaspartate → 2 H2O + Phosphate + Quinolinate in the cytosol. Quinolinate synthase (EC 2.5.1.72), encoded by WP_066138454.1.
- 2 H+ + 5-Phospho-alpha-D-ribose 1-diphosphate + Quinolinate → CO2 + Nicotinate D-ribonucleotide + Diphosphate in the cytosol. Nicotinate-nucleotide diphosphorylase (carboxylating) (EC 2.4.2.19), encoded by WP_066138455.1.
- Dethiobiotin + 2 Sulfur ⇌ Biotin + Hydrogen sulfide in the cytosol. Biotin synthase (EC 2.8.1.6), no gene assigned.
- D-Ribulose 5-phosphate → 3,4-dihydroxy-2-butanone 4-phosphate + Formate + H+ in the cytosol. 3,4-Dihydroxy-2-butanone-4-phosphate synthase (EC 4.1.99.12), encoded by WP_066146491.1.
- D-Erythrose 4-phosphate + H2O + NAD+ ⇌ 4-Phospho-D-erythronate + 2 H+ + NADH in the cytosol. Erythrose 4-phosphate dehydrogenase (EC 1.2.1.72), no gene assigned.
- 4-Phospho-D-erythronate + NAD+ ⇌ H+ + NADH + 2-Oxo-3-hydroxy-4-phosphobutanoate in the cytosol. Erythronate 4-phosphate (4per) dehydrogenase (EC 1.1.1.290), no gene assigned.
- FAD + H+ + NADH → FADH2 + NAD+ in the cytosol. FAD reductase (EC 1.5.1.45), encoded by WP_066143431.1.
- GTP + H2O → 2-Amino-4-hydroxy-6-(erythro-1,2,3-trihydroxypropyl)dihydropteridine triphosphate + Formate + H+ in the cytosol. GTP cyclohydrolase I (EC 3.5.4.16), encoded by WP_066136682.1 or WP_066137787.1.
- 2-Amino-4-hydroxy-6-(erythro-1,2,3-trihydroxypropyl)dihydropteridine triphosphate + H2O → Dihydroneopterin monophosphate + H+ + Diphosphate in the cytosol. Dihydroneopterin triphosphate pyrophosphatase (EC 3.6.1.67), encoded by WP_066137682.1 or WP_066138543.1 or WP_066138629.1 or WP_066141759.1.
- Dihydroneopterin monophosphate + H2O → Dihydroneopterin + Phosphate in the cytosol. Dihydroneopterin monophosphate dephosphorylase (EC 3.6.1.-), encoded by WP_066137682.1 or WP_066141759.1.
- ATP + GTP → AMP + Guanosine 3'-diphosphate 5'-triphosphate + H+ in the cytosol. GTP diphosphokinase (EC 2.7.6.5), encoded by WP_066137256.1 or WP_066140493.1 or WP_066143408.1.
- Guanosine 3'-diphosphate 5'-triphosphate + H2O → H+ + Phosphate + Guanosine 3',5'-bis(diphosphate) in the cytosol. Guanosine-5'-triphosphate,3'-diphosphate diphosphatase (EC 3.6.1.40), no gene assigned.
- H2O + Guanosine 3',5'-bis(diphosphate) → GDP + Diphosphate in the cytosol. Guanosine-3',5'-bis(diphosphate) 3'-diphosphatase (EC 3.1.7.2), encoded by WP_066143408.1.
- 4-Methyl-5-(2-hydroxyethyl)-thiazole + ATP → 4-Methyl-5-(2-phosphoethyl)-thiazole + ADP + H+ in the cytosol. Hydroxyethylthiazole kinase (EC 2.7.1.50), encoded by WP_066138435.1.
- 2-Methyl-4-amino-5-hydroxymethylpyrimidine diphosphate + 4-Methyl-5-(2-phosphoethyl)-thiazole + H+ → Diphosphate + Thiamin monophosphate in the cytosol. Thiamine-phosphate diphosphorylase (EC 2.5.1.3), encoded by WP_066138438.1 or WP_082788662.1.
- ATP + Thiamin monophosphate → ADP + Thiamine diphosphate in the cytosol. Thiamine-phosphate kinase (EC 2.7.4.16), no gene assigned.
- 2 H2O + Thiamine diphosphate → H+ + 2 Phosphate + Thiamin in the cytosol. Acidphosphatase (EC 3.1.3.2), no gene assigned.
- 4-Amino-5-hydroxymethyl-2-methylpyrimidine + ATP → 4-Amino-2-methyl-5-phosphomethylpyrimidine + ADP + H+ in the cytosol. Hydroxymethylpyrimidine kinase (ATP) (EC 2.7.1.49), encoded by WP_066138431.1 or WP_066143790.1.
- 4-Amino-2-methyl-5-phosphomethylpyrimidine + ATP → 2-Methyl-4-amino-5-hydroxymethylpyrimidine diphosphate + ADP in the cytosol. Phosphomethylpyrimidine kinase (EC 2.7.4.7), encoded by WP_066138431.1 or WP_066143790.1.
- 2-Methyl-4-amino-5-hydroxymethylpyrimidine diphosphate + H2O → 4-Amino-2-methyl-5-phosphomethylpyrimidine + H+ + Phosphate in the cytosol. 2-Methyl-4-amino-5-hydroxymethylpyrimidine diphosphatase, encoded by WP_066143276.1.
- Chorismate ⇌ Isochorismate in the cytosol. Isochorismate synthase (EC 5.4.4.2), encoded by WP_082788815.1.
- 3-Methyl-2-oxobutanoate + H2O + 5,10-Methylenetetrahydrofolate → 2-Dehydropantoate + 5,6,7,8-Tetrahydrofolate in the cytosol. 3-methyl-2-oxobutanoate hydroxymethyltransferase (EC 2.1.2.11), encoded by WP_066137845.1.
- 2-Dehydropantoate + H+ + NADPH → NADP+ + (R)-Pantoate in the cytosol. 2-dehydropantoate 2-reductase (EC 1.1.1.169), encoded by WP_082788628.1.
- H2O + NAD+ → AMP + 2 H+ + NMN in the cytosol. NAD diphosphatase (EC 3.6.1.9), encoded by WP_066135671.1.
- ATP + H+ + NMN → NAD+ + Diphosphate in the cytosol. Nicotinamide-nucleotide adenylyltransferase (EC 2.7.7.18), encoded by WP_066137333.1 or WP_066141652.1.
- ATP + NAD+ → ADP + H+ + NADP+ in the cytosol. NAD kinase (EC 2.7.1.23), encoded by WP_066140490.1.
- ATP + Deamino-NAD+ + Ammonium → AMP + H+ + NAD+ + Diphosphate in the cytosol. NAD synthase (nh3) (EC 6.3.1.5), encoded by WP_066144939.1.
- H2O + Nicotinamide → Nicotinate + Ammonium in the cytosol. Nicotinamidase (EC 3.5.1.19), encoded by WP_066139100.1 or WP_066144943.1.
- N-((R)-4-Phosphopantothenoyl)-L-cysteine + H+ → CO2 + Pantetheine 4'-phosphate in the cytosol. Phosphopantothenoylcysteine decarboxylase (EC 4.1.1.36), encoded by WP_066139807.1.
- ATP + H+ + Pantetheine 4'-phosphate → Dephospho-CoA + Diphosphate in the cytosol. Pantetheine-phosphate adenylyltransferase (EC 2.7.7.3), encoded by WP_066139978.1.
- ATP + Dephospho-CoA → ADP + CoA + H+ in the cytosol. Dephospho-CoA kinase (EC 2.7.1.24), encoded by WP_066136954.1.
- ATP + N Ribosylnicotinamide C11H15N2O5 → ADP + H+ + NMN in the cytosol. Ribosylnicotinamide kinase (EC 2.7.1.22), encoded by WP_066141652.1.
- 2-Succinyl-6-hydroxy-2,4-cyclohexadiene-1-carboxylate → H2O + O-Succinylbenzoate in the cytosol. O-succinylbenzoate-CoA synthase (EC 4.2.1.113), encoded by WP_066142833.1.
- ATP + CoA + O-Succinylbenzoate → AMP + Diphosphate + O-Succinylbenzoyl-CoA in the cytosol. O-succinylbenzoate-CoA ligase (EC 6.2.1.26), encoded by WP_066145640.1.
- O-Succinylbenzoyl-CoA → CoA + 1,4-Dihydroxy-2-naphthoate in the cytosol. Naphthoate synthase (EC 4.1.3.36), encoded by WP_066145642.1.
- 5'-Deoxyadenosine + H2O → 5'-deoxyribose + Adenine in the cytosol. 5'-deoxyadenosine nuclosidase, no gene assigned.
- [2Fe-2S] iron-sulfur cluster + S-Adenosyl-L-methionine + Dethiobiotin → [2Fe-1S] desulfurated iron-sulfur cluster + Biotin + 5'-Deoxyadenosine + H+ + L-Methionine in the cytosol. Biotin synthase, no gene assigned.
- [2Fe-1S] desulfurated iron-sulfur cluster + IscS with bound sulfur + IscU scaffold protein → 4 H+ + IscS sulfur acceptor protein + IscU with bound [2Fe-2S] cluster in the cytosol. ISC [2Fe-2S] regeneration, encoded by WP_066137276.1 and WP_066142146.1.
- L-Cysteine + IscS sulfur acceptor protein → L-Alanine + IscS with bound sulfur in the cytosol. ISC Cysteine desulfuration, encoded by WP_066137276.1.
- 4 H+ + IscU with bound [2Fe-2S] cluster → [2Fe-2S] iron-sulfur cluster + IscU scaffold protein in the cytosol. ISC [2Fe-2S] Transfer, encoded by WP_066137276.1 and WP_066142146.1.
- H2O + Pyridoxamine 5'-phosphate → Phosphate + Pyridoxamine in the cytosol. Hypothetical enyme (EC 3.1.3.74), encoded by WP_082788713.1.
- ATP + Pyridoxamine → ADP + H+ + Pyridoxamine 5'-phosphate in the cytosol. Pyridoxamine kinase (EC 2.7.1.35), no gene assigned.
- ATP + Pyridoxal → ADP + H+ + Pyridoxal 5'-phosphate in the cytosol. Pyridoxal kinase (EC 2.7.1.35), no gene assigned.
- H2O + Pyridoxal 5'-phosphate → Phosphate + Pyridoxal in the cytosol. Pyridoxal 5-phosphate phosphatase (EC 3.1.3.74), encoded by WP_066139282.1 or WP_066143276.1 or WP_066143771.1 or WP_082788713.1.

Subsystem: Cofactor and Prosthetic Group Biosynthesis